Histidine metabolism in Caulobacter sp. (strain K31)
Subsystem of Path2Models BMID000000140986, a genome-scale metabolic model of Caulobacter sp. (strain K31). It holds 22 reactions and 41 genes.
The model assigns no subsystems; reactions are grouped by the KEGG pathway of their KEGG reaction, so a group may be only a fragment of its pathway. Arrows are two-way because the pipeline did not curate directions.

- H(+) + H2O + 4-Imidazolone-5-propanoate <-> H(+) + N-formimidoyl-L-glutamate(1-) in the intracellular. 4-imidazolone-5-propanoate amidohydrolase (EC 3.5.2.7), encoded by Caul_1298 or MetaCyc_GH0Y_1305_MONOMER.
- H2O + N-formimidoyl-L-glutamate(1-) <-> formamide + L-glutamate in the intracellular. N-Formimino-L-glutamate formiminohydrolase (EC 3.5.3.8), encoded by Caul_1296.
- 3-(imidazol-4-yl)-2-oxopropyl phosphate(2-) + L-glutamate <-> L-histidinol phosphate(1-) + 2-oxoglutarate in the intracellular. 5-Amino-2-oxopentanoate:2-oxoglutarate aminotransferase (EC 2.6.1.9), encoded by Caul_3228 or Caul_3654 or MetaCyc_GH0Y_3258_MONOMER.
- H(+) + H2O + 4-oxoglutaramate <-> H(+) + NH4(+) + 2-oxoglutarate in the intracellular. R00270, no gene assigned.
- NH4(+) + trans-urocanate <-> L-histidine zwitterion in the intracellular. L-histidine ammonia-lyase (urocanate-forming) (EC 4.3.1.3), encoded by Caul_1297 or MetaCyc_GH0Y_1304_MONOMER.
- H2O + L-histidinal + NAD(+) <-> 2 H(+) + NADH(2-) + L-histidine zwitterion in the intracellular. L-histidinal:NAD+ oxidoreductase (EC 1.1.1.23), encoded by Caul_3588 or MetaCyc_GH0Y_3623_MONOMER.
- H(+) + S-adenosyl-L-homocysteine + N(pros)-methyl-L-histidine <-> L-histidine zwitterion + S-adenosyl-L-methionine in the intracellular. S-adenosyl-L-methionine:L-histidine N-methyltransferase (EC 2.1.1.-), encoded by Caul_3553.
- 2 H(+) + NADH(2-) + imidazole-4-acetate <-> imidazole-4-acetaldehyde + H2O + NAD(+) in the intracellular. Imidazole acetaldehyde:NAD+ oxidoreductase (EC 1.2.1.3), encoded by Caul_2340 or Caul_2375 or Caul_4341 or Caul_5442.
- H(+) + NADH(2-) + L-histidinal <-> L-histidinol(1+) + NAD(+) in the intracellular. L-Histidinol:NAD+ oxidoreductase (EC 1.1.1.23), encoded by Caul_3588 or MetaCyc_GH0Y_3623_MONOMER.
- L-histidinol(1+) + phosphate <-> L-histidinol phosphate(1-) + H2O in the intracellular. L-Histidinol-phosphate phosphohydrolase (EC 3.1.3.15), encoded by MetaCyc_GH0Y_1227_MONOMER or MetaCyc_GH0Y_4986_MONOMER.
- H2O + N(tele)-methylhistaminium + dioxygen <-> NH4(+) + hydrogen peroxide + 1-methylimidazole-4-acetaldehyde in the intracellular. N-Methylhistamine:oxygen oxidoreductase (deaminating) (copper-containing) (EC 1.4.3.4), encoded by Caul_0148 or Caul_1379.
- H2O + N-formimidoyl-L-glutamate(1-) <-> N-formyl-L-glutamate(2-) + NH4(+) in the intracellular. N-Formimino-L-glutamate iminohydrolase (EC 3.5.3.13), encoded by MetaCyc_GH0Y_1306_MONOMER.
- formate + L-glutamate <-> N-formyl-L-glutamate(2-) + H2O in the intracellular. N-Formyl-L-glutamate amidohydrolase (EC 3.5.1.68), encoded by MetaCyc_GH0Y_865_MONOMER or MetaCyc_GH0Y_1303_MONOMER or MetaCyc_GH0Y_2650_MONOMER.
- H(+) + D-erythro-1-(imidazol-4-yl)glycerol 3-phosphate(2-) + 5-amino-1-(5-phospho-D-ribosyl)imidazole-4-carboxamide(2-) + L-glutamate <-> 5-[(5-phospho-1-deoxy-D-ribulos-1-ylimino)methylamino]-1-(5-phospho-D-ribosyl)imidazole-4-carboxamide + L-glutamine zwitterion in the intracellular. R04558 (EC 2.4.2.-, 4.1.3.-), encoded by Caul_5042 or Caul_5044 or MetaCyc_GH0Y_5096_MONOMER or MetaCyc_GH0Y_5098_MONOMER.
- 1-(5-phospho-D-ribosyl)-5-[(5-phospho-D-ribosylamino)methylideneamino]imidazole-4-carboxamide(4-) <-> 5-[(5-phospho-1-deoxy-D-ribulos-1-ylimino)methylamino]-1-(5-phospho-D-ribosyl)imidazole-4-carboxamide in the intracellular. N-(5'-Phospho-D-ribosylformimino)-5-amino-1- (5''-phospho-D-ribosyl)-4-imidazolecarboxamide ketol-isomerase (EC 5.3.1.16), encoded by Caul_5043 or MetaCyc_GH0Y_5097_MONOMER.
- L-glutamate + 5-formimidoyltetrahydrofolate(2-) <-> N-formimidoyl-L-glutamate(1-) + (6S)-5,6,7,8-tetrahydrofolate in the intracellular. 5-Formiminotetrahydrofolate:L-glutamate N-formiminotransferase (EC 2.1.2.5, 4.3.1.4), encoded by Caul_1296.
- H(+) + 4-Imidazolone-5-propanoate <-> H(+) + H2O + trans-urocanate in the intracellular. 4,5-Dihydro-4-oxo-5-imidazolepropanoate hydro-lyase (EC 4.2.1.49), encoded by Caul_1295 or MetaCyc_GH0Y_1302_MONOMER.
- ATP + 5-phosphoribosyl diphosphate <-> diphosphate(3-) + 1-(5-phospho-D-ribosyl)-ATP in the intracellular. 1-(5-phospho-D-ribosyl)-ATP:diphosphate phospho-alpha-D-ribosyl-transferase (EC 2.4.2.17), encoded by Caul_4679 or Caul_4680 or MetaCyc_GH0Y_4732_MONOMER or MetaCyc_GH0Y_4731_MONOMER.
- H(+) + diphosphate(3-) + 1-(5-phosphoribosyl)-5'-AMP <-> 1-(5-phospho-D-ribosyl)-ATP + H2O in the intracellular. Phosphoribosyl-ATP pyrophosphohydrolase (EC 3.6.1.31), encoded by Caul_5041 or MetaCyc_GH0Y_5095_MONOMER.
- 3-(imidazol-4-yl)-2-oxopropyl phosphate(2-) + H2O <-> D-erythro-1-(imidazol-4-yl)glycerol 3-phosphate(2-) in the intracellular. D-erythro-1-(Imidazol-4-yl)glycerol 3-phosphate hydro-lyase (EC 4.2.1.19), encoded by Caul_5045 or MetaCyc_GH0Y_5099_MONOMER.
- 1-(5-phospho-D-ribosyl)-5-[(5-phospho-D-ribosylamino)methylideneamino]imidazole-4-carboxamide(4-) <-> 1-(5-phosphoribosyl)-5'-AMP + H2O in the intracellular. 1-(5-phospho-D-ribosyl)-AMP 1,6-hydrolase (EC 3.5.4.19), encoded by Caul_0351 or MetaCyc_GH0Y_354_MONOMER.
- H(+) + H2O + 4-Imidazolone-5-propanoate <-> H(+) + formyl-isoglutamine in the intracellular. R04282, no gene assigned.

Genes: Caul_1296, Caul_1298, MetaCyc_GH0Y_1305_MONOMER, Caul_1295, MetaCyc_GH0Y_1302_MONOMER, Caul_1297, MetaCyc_GH0Y_1304_MONOMER, Caul_2340, Caul_2375, Caul_4341, Caul_5442, Caul_0148, Caul_1379, Caul_4679, Caul_4680, MetaCyc_GH0Y_4732_MONOMER, MetaCyc_GH0Y_4731_MONOMER, Caul_3588, MetaCyc_GH0Y_3623_MONOMER, Caul_3228, Caul_3654, MetaCyc_GH0Y_3258_MONOMER, Caul_5045, MetaCyc_GH0Y_5099_MONOMER, Caul_5043, MetaCyc_GH0Y_5097_MONOMER, Caul_0351, MetaCyc_GH0Y_354_MONOMER, Caul_5041, MetaCyc_GH0Y_5095_MONOMER, Caul_5042, Caul_5044, MetaCyc_GH0Y_5096_MONOMER, MetaCyc_GH0Y_5098_MONOMER, Caul_3553, MetaCyc_GH0Y_1306_MONOMER, MetaCyc_GH0Y_865_MONOMER, MetaCyc_GH0Y_1303_MONOMER, MetaCyc_GH0Y_2650_MONOMER, MetaCyc_GH0Y_1227_MONOMER, MetaCyc_GH0Y_4986_MONOMER